Organism: Brenneria corticis. Proteins placed by automatic annotation (unreviewed entries).

Sub-pathway: lipid IV(A) from (3R)-3-hydroxytetradecanoyl-[acyl-carrier-protein] and UDP-N-acetyl-alpha-D-glucosamine
Step 1 of 6: acyl-[acyl-carrier-protein]--UDP-N-acetylglucosamine O-acyltransferase (EC 2.3.1.129). Genes: lpxA (DDT56_03620, A0A2U1U9X0)
  a (3R)-hydroxyacyl-[ACP] + UDP-N-acetyl-alpha-D-glucosamine = a UDP-3-O-[(3R)-3-hydroxyacyl]-N-acetyl-alpha-D-glucosamine + holo-[ACP] [RHEA:67812]
Step 2 of 6: UDP-3-O-acyl-N-acetylglucosamine deacetylase (EC 3.5.1.108). Genes: lpxC (DDT56_09025, A0A2U1U5L4)
  a UDP-3-O-[(3R)-3-hydroxyacyl]-N-acetyl-alpha-D-glucosamine + H2O = a UDP-3-O-[(3R)-3-hydroxyacyl]-alpha-D-glucosamine + acetate [RHEA:67816]
Step 3 of 6: UDP-3-O-(3-hydroxymyristoyl)glucosamine N-acyltransferase (EC 2.3.1.191). Genes: lpxD (DDT56_03610, A0A2U1U9V5)
  a UDP-3-O-[(3R)-3-hydroxyacyl]-alpha-D-glucosamine + a (3R)-hydroxyacyl-[ACP] = a UDP-2-N,3-O-bis[(3R)-3-hydroxyacyl]-alpha-D-glucosamine + holo-[ACP] + H(+) [RHEA:53836]
  UDP-3-O-[(3R)-3-hydroxytetradecanoyl]-alpha-D-glucosamine + (3R)-hydroxytetradecanoyl-[ACP] = UDP-2-N,3-O-bis[(3R)-3-hydroxytetradecanoyl]-alpha-D-glucosamine + holo-[ACP] + H(+) [RHEA:17817]
Step 4 of 6: UDP-2,3-diacylglucosamine diphosphatase (EC 3.6.1.54). Genes: lpxH (DDT56_02915, A0A2U1UBH1)
  UDP-2-N,3-O-bis[(3R)-3-hydroxytetradecanoyl]-alpha-D-glucosamine + H2O = 2-N,3-O-bis[(3R)-3-hydroxytetradecanoyl]-alpha-D-glucosaminyl 1-phosphate + UMP + 2 H(+) [RHEA:25213]
Step 5 of 6: lipid-A-disaccharide synthase (EC 2.4.1.182). Genes: lpxB (DDT56_03625, A0A2U1U9Z7)
  a lipid X + a UDP-2-N,3-O-bis[(3R)-3-hydroxyacyl]-alpha-D-glucosamine = a lipid A disaccharide + UDP + H(+) [RHEA:67828]
  2-N,3-O-bis[(3R)-3-hydroxytetradecanoyl]-alpha-D-glucosaminyl 1-phosphate + UDP-2-N,3-O-bis[(3R)-3-hydroxytetradecanoyl]-alpha-D-glucosamine = lipid A disaccharide (E. coli) + UDP + H(+) [RHEA:22668]
Step 6 of 6: tetraacyldisaccharide 4'-kinase (EC 2.7.1.130). Genes: lpxK (DDT56_07030, A0A2U1U6J7)
  a lipid A disaccharide + ATP = a lipid IVA + ADP + H(+) [RHEA:67840]

Pathway: lipid IV(A) biosynthesis (glycolipid biosynthesis) in Brenneria corticis.
